MapMan bin: Cytoskeleton organisation > microfilament network > actin polymerisation > actin capping protein heterodimer > component beta
Species: Lonicera japonica
Database: MapMan bin assignment (PLAZA 5.0)
Identifier: 20.2.2.7.2
Parent bin: Cytoskeleton organisation > microfilament network > actin polymerisation > actin capping protein heterodimer

Genes assigned to this bin (2):
- Lj4A706T78
- Lj7C387G8
